A KEGG organism pathway
Organism: Deinococcus taeanensis (Prokaryotes > Bacteria > Deinococcota > Deinococcus)
Derived from the reference map by orthology, which does not show that the pathway is active here.

## Reaction sequence 1
1. L-Valine <=> 3-Methyl-2-oxobutanoic acid. L-Valine + 2-Oxoglutarate <=> 3-Methyl-2-oxobutanoic acid + L-Glutamate (R01214, EC 2.6.1.42). Catalysed by branched-chain amino acid aminotransferase: LAJ19_09530.
2. 3-Methyl-2-oxobutanoic acid => 2-Dehydropantoate. 5,10-Methylenetetrahydrofolate + 3-Methyl-2-oxobutanoic acid + H2O <=> Tetrahydrofolate + 2-Dehydropantoate (R01226, EC 2.1.2.11). Catalysed by 3-methyl-2-oxobutanoate hydroxymethyltransferase: panB (LAJ19_00620).
3. 2-Dehydropantoate <=> (R)-Pantoate. (R)-Pantoate + NADP+ <=> 2-Dehydropantoate + NADPH + H+ (R02472, EC 1.1.1.169). Catalysed by 2-dehydropantoate 2-reductase: LAJ19_14080.
4. New starting compound: L-Aspartate => beta-Alanine. L-Aspartate <=> beta-Alanine + CO2 (R00489, EC 4.1.1.11). Catalysed by aspartate 1-decarboxylase: LAJ19_04280.
5. (R)-Pantoate + beta-Alanine => Pantothenate. ATP + (R)-Pantoate + beta-Alanine <=> AMP + Diphosphate + Pantothenate (R02473, EC 6.3.2.1). Catalysed by pantoate--beta-alanine ligase: panC (LAJ19_05975).

## Reaction sequence 2
1. Pantothenate => D-4'-Phosphopantothenate. ATP + Pantothenate <=> ADP + D-4'-Phosphopantothenate (R03018, EC 2.7.1.33). Catalysed by type III pantothenate kinase: LAJ19_01905.
2. D-4'-Phosphopantothenate => (R)-4'-Phosphopantothenoyl-L-cysteine. CTP + D-4'-Phosphopantothenate + L-Cysteine <=> CMP + Diphosphate + (R)-4'-Phosphopantothenoyl-L-cysteine (R04231, EC 6.3.2.5). Catalysed by phosphopantothenoylcysteine decarboxylase / phosphopantothenate---cysteine ligase: coaBC (LAJ19_13625).
3. (R)-4'-Phosphopantothenoyl-L-cysteine => Pantetheine 4'-phosphate. (R)-4'-Phosphopantothenoyl-L-cysteine <=> Pantetheine 4'-phosphate + CO2 (R03269, EC 4.1.1.36). Catalysed by phosphopantothenoylcysteine decarboxylase / phosphopantothenate---cysteine ligase: coaBC.
4. Pantetheine 4'-phosphate <=> Dephospho-CoA. ATP + Pantetheine 4'-phosphate <=> Diphosphate + Dephospho-CoA (R03035, EC 2.7.7.3). Catalysed by pantetheine-phosphate adenylyltransferase: coaD (LAJ19_13650).
5. Dephospho-CoA => CoA. ATP + Dephospho-CoA <=> ADP + CoA (R00130, EC 2.7.1.24). Catalysed by dephospho-CoA kinase: coaE (LAJ19_03090).

## Reaction sequence 3
1. Uracil <=> 5,6-Dihydrouracil. 5,6-Dihydrouracil + NAD+ <=> Uracil + NADH + H+ (R00977, EC 1.3.1.1). Catalysed by dihydropyrimidine dehydrogenase (NAD+) subunit PreT: LAJ19_19410; dihydropyrimidine dehydrogenase (NAD+) subunit PreA: preA (LAJ19_19415).
2. 5,6-Dihydrouracil => 3-Ureidopropionate. 5,6-Dihydrouracil + H2O <=> 3-Ureidopropionate (R02269, EC 3.5.2.2). Catalysed by dihydropyrimidinase: hydA (LAJ19_19420).
3. 3-Ureidopropionate => beta-Alanine. 3-Ureidopropionate + H2O <=> beta-Alanine + CO2 + Ammonia (R00905, EC 3.5.1.6). Catalysed by beta-ureidopropionase / N-carbamoyl-L-amino-acid hydrolase: LAJ19_19445.
4. New starting compound: Thymine => (R)-5,6-Dihydrothymine. (R)-5,6-Dihydrothymine + NAD+ <=> Thymine + NADH + H+ (R11026, EC 1.3.1.1). Catalysed by dihydropyrimidine dehydrogenase (NAD+) subunit PreT: LAJ19_19410; dihydropyrimidine dehydrogenase (NAD+) subunit PreA: preA.
5. (R)-5,6-Dihydrothymine => (R)-3-Ureidoisobutyrate. (R)-5,6-Dihydrothymine + H2O <=> (R)-3-Ureidoisobutyrate (R03055, EC 3.5.2.2). Catalysed by dihydropyrimidinase: hydA.
6. (R)-3-Ureidoisobutyrate => (R)-3-Amino-2-methylpropanoate. (R)-3-Ureidoisobutyrate + H2O <=> (R)-3-Amino-2-methylpropanoate + CO2 + Ammonia (R04666, EC 3.5.1.6). Catalysed by beta-ureidopropionase / N-carbamoyl-L-amino-acid hydrolase: LAJ19_19445.

## Further reactions
  3-Aminopropanal => beta-Alanine. 3-Aminopropanal + NAD+ + H2O <=> beta-Alanine + NADH + H+ (R00904, EC 1.2.1.3). Catalysed by aldehyde dehydrogenase (NAD+): LAJ19_11300.
  CoA + Apo-[acyl-carrier protein] => Acyl-carrier protein + Adenosine 3',5'-bisphosphate. CoA + Apo-[acyl-carrier protein] <=> Adenosine 3',5'-bisphosphate + Acyl-carrier protein (R01625, EC 2.7.8.7). Catalysed by holo-[acyl-carrier protein] synthase: LAJ19_00080.
  Pyruvate => (S)-2-Acetolactate. (S)-2-Acetolactate + CO2 <=> 2 Pyruvate (R00226, EC 2.2.1.6). Catalysed by acetolactate synthase I/II/III large subunit: ilvB (LAJ19_05705); acetolactate synthase I/III small subunit: ilvN (LAJ19_05710).
  (S)-2-Acetolactate => (R)-2,3-Dihydroxy-3-methylbutanoate. (R)-2,3-Dihydroxy-3-methylbutanoate + NADP+ <=> (S)-2-Acetolactate + NADPH + H+ (R04439, EC 1.1.1.86). Catalysed by ketol-acid reductoisomerase: ilvC (LAJ19_05715).
  (R)-2,3-Dihydroxy-3-methylbutanoate => 3-Methyl-2-oxobutanoic acid. (R)-2,3-Dihydroxy-3-methylbutanoate <=> 3-Methyl-2-oxobutanoic acid + H2O (R04441, EC 4.2.1.9). Catalysed by dihydroxy-acid dehydratase: ilvD (LAJ19_05230).
  Pantetheine => Pantetheine 4'-phosphate. ATP + Pantetheine <=> ADP + Pantetheine 4'-phosphate (R02971, EC 2.7.1.33). Catalysed by type III pantothenate kinase: LAJ19_01905.
  N-((R)-Pantothenoyl)-L-cysteine => (R)-4'-Phosphopantothenoyl-L-cysteine. ATP + N-((R)-Pantothenoyl)-L-cysteine <=> ADP + (R)-4'-Phosphopantothenoyl-L-cysteine (R04391, EC 2.7.1.33). Catalysed by type III pantothenate kinase: LAJ19_01905.

The pathway described above: Pantothenate and CoA biosynthesis - Deinococcus taeanensis
KEGG pathway dtae00770
Class: Metabolism > Metabolism of cofactors and vitamins

## Modules complete in this genome
  Valine/isoleucine biosynthesis, pyruvate => valine / 2-oxobutanoate => isoleucine (M00019)
  Pyrimidine degradation, uracil => beta-alanine, thymine => 3-aminoisobutanoate (M00046)
  Pantothenate biosynthesis, valine/L-aspartate => pantothenate (M00119)
  Coenzyme A biosynthesis, pantothenate => CoA (M00120)
